Phytohormone action > signalling peptides > NCRP (non-cysteine-rich-peptide) category > phytosulfokine activity
Secale cereale, MapMan bin assignment (PLAZA 5.0)

Identifier: 11.10.1.2
Parent bin: Phytohormone action > signalling peptides > NCRP (non-cysteine-rich-peptide) category
Child terms with annotated genes: Phytohormone action > signalling peptides > NCRP (non-cysteine-rich-peptide) category > phytosulfokine activity > pythosulfokine precursor polypeptide (PSK) (4); Phytohormone action > signalling peptides > NCRP (non-cysteine-rich-peptide) category > phytosulfokine activity > pythosulfokine peptide receptor (PSKR) (7)

Phytohormone action > signalling peptides > NCRP (non-cysteine-rich-peptide) category > phytosulfokine activity > pythosulfokine precursor polypeptide (PSK) (4):
GWHGASIY038257, GWHGASIY025334, GWHGASIY008344, GWHGASIY019299

Phytohormone action > signalling peptides > NCRP (non-cysteine-rich-peptide) category > phytosulfokine activity > pythosulfokine peptide receptor (PSKR) (7):
- GWHGASIY010475
- GWHGASIY040297
- GWHGASIY011747
- GWHGASIY008428
- GWHGASIY023250
- GWHGASIY011742
- GWHGASIY032230
